Biotin biosynthesis in Oligella urethralis FDAARGOS 329

Genome GCF_002984485.1 (Betaproteobacteria); 6 of 8 orthologous groups present.

- UbiE, Ubiquinone/menaquinone biosynthesis C-methylase UbiE/MenG (COG2226): CEQ07_RS00670 (WP_070471273.1, 209 aa), CEQ07_RS01545 (WP_070476004.1, 317 aa), CEQ07_RS02440 (WP_225792243.1, 290 aa), CEQ07_RS09805 (WP_225792211.1, 275 aa)
- BioF, 7-keto-8-aminopelargonate synthetase (COG0156; EC 2.3.1.47): CEQ07_RS00070 (WP_105884882.1, 388 aa)
- BioA, Adenosylmethionine-8-amino-7-oxononanoate aminotransferase (COG0161; EC 2.6.1.62): CEQ07_RS00065 (WP_225792228.1, 426 aa), CEQ07_RS00370 (WP_225792230.1, 437 aa)
- BioD, Dethiobiotin synthetase (COG0132; EC 6.3.3.3): CEQ07_RS00085 (WP_018025409.1, 220 aa)
- BioB, Biotin synthase (COG0502; EC 2.8.1.6): CEQ07_RS02475 (WP_036557441.1, 326 aa)
- BirA2, Biotin-protein ligase (COG0340; EC 6.3.4.15): CEQ07_RS10180 (WP_105885771.1, 297 aa)
Not found in this genome: CypX (COG2124), BioW (COG1424)
